Organism: Capsicum annuum
Source: CannuumCyc enzyme list, placed on PMN pathways by enzyme name (computationally predicted pathway/genome database)

Steps:
1. S-adenosyl-L-methionine + 5-amino-1-(5-phospho-β-D-ribosyl)imidazole => 4-amino-2-methyl-5-(phosphooxymethyl)pyrimidine + 5'-deoxyadenosine + L-methionine + formate + carbon monoxide + 3 H+ (EC 4.1.99.17)
   enzyme: phosphomethylpyrimidine synthase, encoded by CA06g05410
2. 4-amino-2-methyl-5-(phosphooxymethyl)pyrimidine + ATP => 4-amino-2-methyl-5-(diphosphooxymethyl)pyrimidine + ADP (EC 2.7.4.7)
   enzyme: phosphomethylpyrimidine kinase, encoded by CA08g14410

Genes (2): CA06g05410, CA08g14410

The pathway described above is: 4-amino-2-methyl-5-diphosphomethylpyrimidine biosynthesis

Identifier: PWY-6890
Synonyms: HMP-PP biosynthesis
Pathway class: 4-amino-2-methyl-5-diphosphomethylpyrimidine biosynthesis
Part of: superpathway of thiamine diphosphate biosynthesis III (eukaryotes)
Linked pathways: 5-amino-1-(5-phospho-β-D-ribosyl)imidazole -> 5-Aminoimidazole Ribonucleotide Biosynthesis; 4-amino-2-methyl-5-(diphosphooxymethyl)pyrimidine -> thiamine diphosphate biosynthesis I (E. coli); 5-amino-1-(5-phospho-β-D-ribosyl)imidazole -> 5-aminoimidazole ribonucleotide biosynthesis I -> 5-aminoimidazole ribonucleotide biosynthesis II; 4-amino-2-methyl-5-(diphosphooxymethyl)pyrimidine -> thiamine diphosphate biosynthesis I (E. coli)
Evidence in the reference record: experimental

Summary (from the reference record of this pathway):
General Background Thiamin diphosphate, also known as vitamin B1, is known to play a fundamental role in energy metabolism. It is an essential cofactor for a variety of enzymes such as transketolase, pyruvate dehydrogenase, pyruvate decarboxylase, and α-ketoglutarate dehydrogenase [PMID 15326535]. Its discovery followed from the original early research on the anti-beriberi factor found in rice bran. Beriberi, a neurological disease, was particularly prevalent in Asia, where the refining of rice resulted in the removal of the thiamin-containing husk. Thiamin is synthesized de novo by microorganisms, plants and some lower eukaryotes (e.g. Plasmodium), but not by higher eukaryotes, which must obtain it through their diet. Thiamin biosynthesis is composed of the separate formation of the pyrimidine and thiazole moieties, which are subsequently coupled to form thiamine phosphate (see for example thiamine diphosphate biosynthesis II (Bacillus)). About This Pathway This pathway describes the synthesis of the pyrimidine moiety of thiamin. Starting with 5-amino-1-(5-phospho-β-D-ribosyl)imidazole, an intermdiate in purine biosynthesis, two enzymatic steps, catalyzed by ThiC and ThiD, produce 4-amino-2-methyl-5-(diphosphomethyl)pyrimidine. The first reaction is one of the most complicated rearrangement reactions known. The ThiC enzyme belongs to the radical SAM family, all members of which utilize S-adenosyl-L-methionine (SAM) to generate an 5'-deoxyadenosyl radical that in turn serves as an oxidant for a wide variety of enzymatic reactions [PMID 18953358]. The first stage of catalysis is the reduction of SAM to produce L-methionine and a 5-deoxyadenosyl radical, which is generated at the active site. The radical reacts directly with the substrate to catalyze a complex rearrangement reaction that includes two iterative hydrogen atom abstractions (which necessitates the regeneration of the radical following the first abstraction). C1' and C3' of the substrate, which are not inorporated into the product, are converted to formate and carbon monoxide, respectively [PMID 20886485]. The second enzyme, ThiD, is a simple kinase. It is a bifunctional enzyme, and can also phosphorylate 4-amino-2-methyl-5-pyrimidinemethanol, as a part of a thiamin salvage pathway (see thiamine salvage II) [PMID 14973012].
